Pyruvate oxidation in Odoribacter splanchnicus DSM 20712

Genome GCF_000190535.1 (Bacteroidota); 4 of 10 orthologous groups present.

- PorA, Pyruvate:ferredoxin oxidoreductase or related 2-oxoacid:ferredoxin oxidoreductase, alpha subunit (COG0674; EC 1.2.7.1): ODOSP_RS00865 (WP_013610534.1, 1178 aa), ODOSP_RS11575 (WP_013612488.1, 612 aa), ODOSP_RS16085 (WP_013613348.1, 360 aa)
  2 oxidized [2Fe-2S]-[ferredoxin] + pyruvate + CoA = 2 reduced [2Fe-2S]-[ferredoxin] + acetyl-CoA + CO2 + H(+)
- PorB, Pyruvate:ferredoxin oxidoreductase or related 2-oxoacid:ferredoxin oxidoreductase, beta subunit (COG1013; EC 1.2.7.1): ODOSP_RS00865 (WP_013610534.1, 1178 aa), ODOSP_RS11570 (WP_013612487.1, 338 aa), ODOSP_RS16080 (WP_013613347.1, 253 aa)
  2 oxidized [2Fe-2S]-[ferredoxin] + pyruvate + CoA = 2 reduced [2Fe-2S]-[ferredoxin] + acetyl-CoA + CO2 + H(+)
- PorG, Pyruvate:ferredoxin oxidoreductase or related 2-oxoacid:ferredoxin oxidoreductase, gamma subunit (COG1014; EC 1.2.7.1): ODOSP_RS00865 (WP_013610534.1, 1178 aa), ODOSP_RS10865 (WP_013612354.1, 194 aa), ODOSP_RS11575 (WP_013612488.1, 612 aa), ODOSP_RS16075 (WP_013613346.1, 183 aa)
  2 oxidized [2Fe-2S]-[ferredoxin] + pyruvate + CoA = 2 reduced [2Fe-2S]-[ferredoxin] + acetyl-CoA + CO2 + H(+)
- PflD, Pyruvate-formate lyase (COG1882; EC 2.3.1.54): ODOSP_RS18420 (WP_013613765.1, 789 aa)
  formate + acetyl-CoA = pyruvate + CoA
Not found in this genome: AcoB (COG0022), AceF (COG0508), AcoA (COG1071), PorD (COG1144), AceE (COG2609), PDC1 (COG3961)
